Ubiquinone biosynthesis in Thalassovita taeanensis

Class: Cofactor biosynthesis. Proteins placed by automatic annotation (unreviewed entries).

Member: 4-hydroxybenzoate polyprenyltransferase (EC 2.5.1.39). Genes: ubiA (SAMN04488092_102265, A0A1H9AUQ4)
  all-trans-octaprenyl diphosphate + 4-hydroxybenzoate = 4-hydroxy-3-(all-trans-octaprenyl)benzoate + diphosphate [RHEA:27782]
Member: 2-methoxy-6-polyprenyl-1,4-benzoquinol methylase (EC 2.1.1.201); demethylmenaquinone methyltransferase (EC 2.1.1.163). Genes: ubiE (SAMN04488092_111107, A0A1H9I9Q9)
  a 2-methoxy-6-(all-trans-polyprenyl)benzene-1,4-diol + S-adenosyl-L-methionine = a 5-methoxy-2-methyl-3-(all-trans-polyprenyl)benzene-1,4-diol + S-adenosyl-L-homocysteine + H(+) [RHEA:28286]
  a 2-demethylmenaquinol + S-adenosyl-L-methionine = a menaquinol + S-adenosyl-L-homocysteine + H(+) [RHEA:42640]
Member: 3-demethylubiquinol 3-O-methyltransferase (EC 2.1.1.64); 2-polyprenyl-6-hydroxyphenol methylase (EC 2.1.1.222). Genes: ubiG (SAMN04488092_11578, A0A1H9JMQ8)
  a 3-demethylubiquinol + S-adenosyl-L-methionine = a ubiquinol + S-adenosyl-L-homocysteine + H(+) [RHEA:44380]
  a 3-(all-trans-polyprenyl)benzene-1,2-diol + S-adenosyl-L-methionine = a 2-methoxy-6-(all-trans-polyprenyl)phenol + S-adenosyl-L-homocysteine + H(+) [RHEA:31411]
Other members. Genes: SAMN04488092_105182 (A0A1H9EV44), SAMN04488092_11169 (A0A1H9I757), SAMN04488092_111106 (A0A1H9I9J6)
